Organism: Sisymbrium irio
Source: PlantRegMap
Method: promoter motif matches that lie in conserved elements or pass the FunTFBS conservation filter

Targets with a functional binding site (FunTFBS) (15):
676723212 676761472 676765802 676779426 676716594 676789544 676773154 676762462 676762524 676735694 676738608 676709426 676786318 676774910 676731398

Targets with a motif in a conserved element (97):
676709178, 676709180, 676709786, 676709788, 676710038, 676713558, 676715086, 676715214, 676716946, 676717002, 676717800, 676717862, 676718120, 676721008, 676721136, 676721936, 676722200, 676723266, 676723574, 676725850, 676726280, 676726580, 676726922, 676727386, 676729446,
676730956, 676731302, 676731650, 676732644, 676733128, 676734714, 676734944, 676736286, 676736366, 676737324, 676737874, 676740018, 676741458, 676742488, 676743046, 676745622, 676746128, 676746534, 676746536, 676746800, 676749606, 676749932, 676750284, 676751448, 676751564,
676751598, 676751764, 676751988, 676752072, 676752074, 676753630, 676754574, 676755266, 676755410, 676755956, 676758886, 676758888, 676759002, 676759194, 676759522, 676759838, 676762100, 676762358, 676762526, 676762612, 676762668, 676763068, 676763102, 676766142, 676767238,
676767934, 676772298, 676772856, 676773344, 676773756, 676774356, 676774804, 676779852, 676780188, 676780190, 676781358, 676782344, 676783876, 676784498, 676784692, 676784778, 676786044, 676788980, 676789712, 676790592, 676792022, 676794676

Regulon: 676734764 targets
